Organism: Pseudomonas azotoformans. Proteins placed by automatic annotation (unreviewed entries).

Other members. Genes: BLL37_11140 (A0A127HTP0)

Pathway: alkane degradation (hydrocarbon metabolism) in Pseudomonas azotoformans.
